One subsystem of EMBL GEMs Lentzea albidocapillata NRRL B 24057, a genome-scale metabolic model of Lentzea albidocapillata NRRL B 24057: 16 reactions and 22 genes.
The model file names no subsystems; reactions are grouped by the subsystem or pathway that their identifiers have in BiGG, VMH, KEGG or MetaCyc, so a group may be only a fragment of its pathway.

reaction | equation | compartment | EC | gene rule | PMID
Allantoate amidinohydrolase  reversible | Allantoate + H2O ⇌ (-)-Ureidoglycolate + Urea | cytosol | 3.5.3.4 | WP_030476614.1 or WP_030479679.1 | -
Phosphoribosylpyrophosphate synthetase | ATP + Alpha-D-Ribose 5-phosphate ⇌ AMP + H+ + 5-Phospho-alpha-D-ribose 1-diphosphate | cytosol | 2.7.6.1 | WP_030478446.1 or WP_036016912.1 | -
ATP phosphoribosyltransferase | ATP + 5-Phospho-alpha-D-ribose 1-diphosphate → Diphosphate + 1-(5-Phosphoribosyl)-ATP | cytosol | 2.4.2.17 | WP_030477100.1 | -
Phosphoribosyl-ATP pyrophosphatase | H2O + 1-(5-Phosphoribosyl)-ATP → H+ + Diphosphate + 1-(5-Phosphoribosyl)-AMP | cytosol | 3.6.1.31 | WP_030477099.1 | -
Phosphoribosyl-AMP cyclohydrolase | H2O + 1-(5-Phosphoribosyl)-AMP → 1-(5-Phosphoribosyl)-5-[(5-phosphoribosylamino)methylideneamino]imidazole-4-carboxamide | cytosol | 3.5.4.19 | WP_030477025.1 | -
1-(5-phosphoribosyl)-5-[(5-phosphoribosylamino)methylideneamino)imidazole-4-carboxamide isomerase | 1-(5-Phosphoribosyl)-5-[(5-phosphoribosylamino)methylideneamino]imidazole-4-carboxamide ⇌ 5-[(5-phospho-1-deoxyribulos-1-ylamino)methylideneamino]-1-(5-phosphoribosyl)imidazole-4-carboxamide | cytosol | 5.3.1.16 | WP_030477030.1 | -
Imidazole-glycerol-3-phosphate synthase | L-Glutamine + 5-[(5-phospho-1-deoxyribulos-1-ylamino)methylideneamino]-1-(5-phosphoribosyl)imidazole-4-carboxamide → 5-Amino-1-(5-Phospho-D-ribosyl)imidazole-4-carboxamide + D-erythro-1-(Imidazol-4-yl)glycerol 3-phosphate + L-Glutamate + H+ | cytosol | 4.1.3.- | WP_030477027.1 | -
Imidazoleglycerol-phosphate dehydratase | D-erythro-1-(Imidazol-4-yl)glycerol 3-phosphate → H2O + 3-(Imidazol-4-yl)-2-oxopropyl phosphate | cytosol | 4.2.1.19 | WP_030477039.1 | -
Histidinol-phosphate transaminase | L-Glutamate + 3-(Imidazol-4-yl)-2-oxopropyl phosphate → 2-Oxoglutarate + L-Histidinol phosphate | cytosol | 2.6.1.9 | WP_030477040.1 or WP_030477680.1 or WP_030480972.1 | -
Histidinol-phosphatase | H2O + L-Histidinol phosphate → L-Histidinol + Phosphate | cytosol | 3.1.3.15 | WP_030476493.1 | -
Histidinol dehydrogenase | H2O + L-Histidinol + 2 NAD+ → 3 H+ + L-Histidine + 2 NADH | cytosol | 1.1.1.23 | WP_030477041.1 | -
Histidase r | L-Histidine → Ammonium + Urocanate | cytosol | 4.3.1.3 | WP_030476612.1 or WP_030476918.1 or WP_030479179.1 | -
Urocanase | H2O + Urocanate → 4-Imidazolone-5-propanoate | cytosol | 4.2.1.49 | WP_030476613.1 | -
Imidazolonepropionase | H2O + 4-Imidazolone-5-propanoate → H+ + N-Formimidoyl-L-glutamate | cytosol | 3.5.2.7 | WP_030476616.1 or WP_051771381.1 | -
FORGLUIH | 2 H+ + H2O + N-Formimidoyl-L-glutamate → Ammonia + N-Formyl-L-glutamate | cytosol | 3.5.3.13 | WP_030476615.1 | -
N-Formyl-L-glutamate amidohydrolase | H2O + N-Formyl-L-glutamate → Formate + L-Glutamate + 2 H+ | cytosol | 3.5.1.68 | - | -

Genes: WP_030476614.1, WP_030479679.1, WP_030477100.1, WP_030476615.1, WP_030476612.1, WP_030476918.1, WP_030479179.1, WP_030477041.1, WP_030476493.1, WP_030477040.1, WP_030477680.1, WP_030480972.1, WP_030477027.1, WP_030477039.1, WP_030476616.1, WP_051771381.1, WP_030477025.1, WP_030477099.1, WP_030477030.1, WP_030478446.1, WP_036016912.1, WP_030476613.1

Subsystem: Histidine metabolism